Glycogen biosynthesis in Alteromonas naphthalenivorans

Class: Glycan biosynthesis. Proteins placed by automatic annotation (unreviewed entries).

Member: glucose-1-phosphate adenylyltransferase (EC 2.7.7.27). Genes: glgC (ambt_10335, F5Z948), glgC (ambt_03250, F5ZBW4)
  alpha-D-glucose 1-phosphate + ATP + H(+) = ADP-alpha-D-glucose + diphosphate [RHEA:12120]
Member: starch synthase (EC 2.4.1.21). Genes: glgA (ambt_17080, F5Z5J5)
  [(1->4)-alpha-D-glucosyl](n) + ADP-alpha-D-glucose = [(1->4)-alpha-D-glucosyl](n+1) + ADP + H(+) [RHEA:18189]
Other members. Genes: glgB (ambt_05855, F5ZBB5)
